Triacylglycerol biosynthesis in Phycomyces blakesleeanus NRRL 1555(-)

Class: Glycerolipid metabolism. Proteins placed by automatic annotation (unreviewed entries).

Member: diacylglycerol O-acyltransferase (EC 2.3.1.20). Genes: PHYBLDRAFT_181213 (A0A162PN39), PHYBLDRAFT_179975 (A0A162Y103), PHYBLDRAFT_120377 (A0A167QXD0)
  an acyl-CoA + a 1,2-diacyl-sn-glycerol = a triacyl-sn-glycerol + CoA [RHEA:10868]
Member: diacylglycerol O-acyltransferase (EC 2.3.1.20); long-chain-alcohol O-fatty-acyltransferase (EC 2.3.1.75). Genes: PHYBLDRAFT_79489 (A0A162WJF5)
  an acyl-CoA + a 1,2-diacyl-sn-glycerol = a triacyl-sn-glycerol + CoA [RHEA:10868]
  a long chain fatty alcohol + a fatty acyl-CoA = a long-chain alcohol wax ester + CoA [RHEA:38443]
